tRNA modification in Sinimarinibacterium NLF-5-8

Genome GCF_010092425.1 (Gammaproteobacteria); 37 of 67 orthologous groups present.

- DusA, tRNA-dihydrouridine synthase (COG0042; EC 1.3.1.91): GT972_RS05815 (WP_255495721.1, 337 aa), GT972_RS08080 (WP_162078142.1, 322 aa), GT972_RS13960 (WP_162079155.1, 341 aa)
- MiaA, tRNA A37 N6-isopentenylltransferase MiaA (COG0324; EC 2.5.1.75): GT972_RS05145 (WP_162077650.1, 310 aa)
- MiaB, tRNA A37 methylthiotransferase MiaB (COG0621; EC 2.8.4.3): GT972_RS07615 (WP_162078063.1, 448 aa), GT972_RS09640 (WP_162078410.1, 462 aa)
- TsaB, tRNA A37 threonylcarbamoyladenosine modification protein TsaB (COG1214): GT972_RS05305 (WP_162077677.1, 236 aa)
- TsaC, tRNA A37 threonylcarbamoyladenosine synthetase subunit TsaC/SUA5/YrdC (COG0009; EC 2.7.7.87): GT972_RS06675 (WP_162077907.1, 207 aa), GT972_RS12015 (WP_162078826.1, 188 aa)
- TsaD, tRNA A37 threonylcarbamoyltransferase TsaD (COG0533; EC 2.3.1.234): GT972_RS12170 (WP_238388260.1, 344 aa)
- TsaE, tRNA A37 threonylcarbamoyladenosine biosynthesis protein TsaE (COG0802): GT972_RS05160 (WP_162077653.1, 154 aa)
- Bud32, tRNA A37 threonylcarbamoyltransferase component Bud32 (COG3642): GT972_RS06320 (WP_162077850.1, 236 aa), GT972_RS08475 (WP_162078214.1, 329 aa)
- Trm11, tRNA G10 N-methylase Trm11 (COG1041; EC 2.1.1.214): GT972_RS01020 (WP_042919710.1, 369 aa)
- TrmB, tRNA G46 N7-methylase TrmB (COG0220; EC 2.1.1.33): GT972_RS11390 (WP_162078719.1, 250 aa)
- TrmD, tRNA G37 N-methylase TrmD (COG0336; EC 2.1.1.228): GT972_RS14175 (WP_162079193.1, 247 aa)
- MnmA, tRNA U34 2-thiouridine synthase MnmA/TrmU, contains the PP-loop ATPase domain (COG0482; EC 2.8.1.13): GT972_RS04410 (WP_162077517.1, 360 aa)
- MnmE, tRNA U34 5-carboxymethylaminomethyl modifying GTPase MnmE/TrmE (COG0486): GT972_RS11575 (WP_162078752.1, 453 aa)
- MnmG, tRNA U34 5-carboxymethylaminomethyl modifying enzyme MnmG/GidA (COG0445): GT972_RS08810 (WP_162078274.1, 630 aa)
- PcnB, tRNA nucleotidyltransferase/poly(A) polymerase (COG0617; EC 2.7.7.72): GT972_RS00090 (WP_238388289.1, 460 aa), GT972_RS11235 (WP_162078691.1, 427 aa)
- QueA, S-adenosylmethionine:tRNA-ribosyltransferase-isomerase (queuine synthetase) (COG0809; EC 2.4.99.17): GT972_RS04880 (WP_162077601.1, 342 aa)
- QueC, 7-cyano-7-deazaguanine synthase (queuosine biosynthesis) (COG0603; EC 6.3.4.20): GT972_RS00425 (WP_162076848.1, 228 aa)
- QueD, 6-pyruvoyl-tetrahydropterin synthase (COG0720; EC 4.1.2.50): GT972_RS01465 (WP_162076988.1, 279 aa)
- QueE, 7-carboxy-7-deazaguanine synthase NrdG/QueE (COG0602; EC:4.3.99.3): GT972_RS00420 (WP_202922474.1, 210 aa)
- QueFC, NADPH-dependent 7-cyano-7-deazaguanine reductase QueF, C-terminal domain (COG0780; EC 1.7.1.13): GT972_RS06720 (WP_162077914.1, 141 aa)
- QueG, Epoxyqueuosine reductase QueG (queuosine biosynthesis) (COG1600; EC 1.17.99.6): GT972_RS05170 (WP_202922512.1, 356 aa)
- SpoU, tRNA G18 (ribose-2'-O)-methylase SpoU (COG0566; EC 2.1.1.34): GT972_RS07125 (WP_162077976.1, 262 aa)
- TadA, tRNA(Arg) A34 adenosine deaminase TadA (COG0590; EC 3.5.4.33): GT972_RS04935 (WP_162077612.1, 180 aa)
- RluF, tRNA(Tyr)-35 pseudouridylate synthase RluF (COG1187): GT972_RS06650 (WP_162077904.1, 348 aa), GT972_RS10005 (WP_162078471.1, 240 aa)
- Tgt, Queuine/archaeosine tRNA-ribosyltransferase (COG0343; EC 2.4.2.29): GT972_RS15425 (WP_162077902.1, 375 aa)
- TilS, tRNA(Ile)-lysidine synthase TilS/MesJ or tRNA-C32 2-thiocytidine synthase TtcA (COG0037; EC 6.3.4.19;EC 2.8.1.-): GT972_RS01675 (WP_162077023.1, 443 aa), GT972_RS10810 (WP_162078609.1, 309 aa)
- Trm4, tRNA-C34 or C48 C5-methylase Trm4/Trm9 (COG0144; EC:2.1.1.229;EC 2.1.1.-): GT972_RS10080 (WP_162078482.1, 718 aa), GT972_RS13270 (WP_162079037.1, 410 aa)
- Trm7, tRNA-C32/G34 (ribose-2'-O)-methylase Trm7 (COG0293; EC 2.1.1.205): GT972_RS04800 (WP_162077586.1, 209 aa)
- TrmA, tRNA/tmRNA/rRNA uracil-C5-methylase, TrmA/RlmC/RlmD family (COG2265; EC 2.1.1.35;EC 2.1.1.189;EC 2.1.1.190): GT972_RS06380 (WP_162077860.1, 443 aa)
- TrmJ, tRNA-C32,U32 (ribose-2'-O)-methylase TrmJ or a related methyltransferase (COG0565; EC 2.1.1.200): GT972_RS06155 (WP_162077817.1, 264 aa)
- CmoM, tRNA-U34 5-carboxymethoxyuridine methylase CmoM (COG2227; EC:2.1.1.-): GT972_RS04215 (WP_162077482.1, 242 aa), GT972_RS11255 (WP_202922421.1, 212 aa)
- TapT, tRNA-U47 aminocarboxypropyltransferase TapT (COG1187; EC:2.5.1.25): GT972_RS06650 (WP_162077904.1, 348 aa), GT972_RS10005 (WP_162078471.1, 240 aa)
- TrmL, tRNA(Leu) C34 or U34 (ribose-2'-O)-methylase TrmL, contains SPOUT domain (COG0219; EC 2.1.1.207): GT972_RS10325 (WP_162078521.1, 154 aa)
- Trm14, tRNA-G6 N2-methylase Trm14 (COG0116; EC 2.1.1.256): GT972_RS13560 (WP_162079082.1, 737 aa)
- TruA, tRNA-U38,U39,U40 pseudouridine synthase TruA (COG0101; EC 5.4.99.12): GT972_RS05875 (WP_162077768.1, 261 aa)
- TruB, tRNA-U55 pseudouridine synthase TruB (COG0130; EC 5.4.99.25): GT972_RS08320 (WP_162078186.1, 303 aa)
- TruD, tRNA(Glu) U13 pseudouridine synthase TruD (COG0585; EC 5.4.99.27): GT972_RS09515 (WP_162078389.1, 346 aa)
Not found in this genome: MiaE (COG4445), TcdA (COG1179), Pcc1 (COG2892), MnmC (COG4121), CCA1 (COG1746), Cgi121 (COG1617), Gcd14 (COG2519), Pus10 (COG1258), SEN2 (COG1676), SelU (COG2603), Tan1 (COG1818), Thg1 (COG4021), TiaS (COG1571), TmcA (COG1444), TmcAL (COG1323), Trl1 (COG5324), Trm5 (COG2520), TrmFO (COG1206), Dcm (COG0270), CmoB (COG0500), TrmK (COG2384), TrmN6 (COG4123), TrmO (COG1720), TrmR (COG4122), TrmY (COG1901), Trm1 (COG1867), Trm10 (COG2419), Tyw1 (COG0731), Tyw3 (COG1590),  (COG2117)
